A KEGG organism pathway
Organism: Babesia microti (Eukaryotes > Protists > Alveolates > Apicomplexans)
Projected from a reference pathway through KEGG orthologs, so not all of it need apply to this organism.

## Reactions
  myo-Inositol + CDP-diacylglycerol => 1-Phosphatidyl-D-myo-inositol. CDP-diacylglycerol + myo-Inositol <=> CMP + 1-Phosphatidyl-D-myo-inositol (R01802, EC 2.7.8.11). Catalysed by CDP-diacylglycerol--inositol 3-phosphatidyltransferase: BMR1_01G03200.
  1-Phosphatidyl-D-myo-inositol => 1,2-Diacyl-sn-glycerol + Inositol 1-phosphate. 1-Phosphatidyl-D-myo-inositol + H2O <=> Inositol 1-phosphate + 1,2-Diacyl-sn-glycerol (R03332, EC 3.1.4.11). Catalysed by phosphatidylinositol phospholipase C, delta: BMR1_03g03725.
  1,2-Diacyl-sn-glycerol => Phosphatidate. ATP + 1,2-Diacyl-sn-glycerol <=> ADP + Phosphatidate (R02240, EC 2.7.1.107). Catalysed by diacylglycerol kinase (ATP): BmR1_04g07502.
  Phosphatidate => CDP-diacylglycerol. CTP + Phosphatidate <=> Diphosphate + CDP-diacylglycerol (R01799, EC 2.7.7.41). Catalysed by phosphatidate cytidylyltransferase: BMR1_01G03300.
  1-Phosphatidyl-D-myo-inositol => 1-Phosphatidyl-1D-myo-inositol 4-phosphate. ATP + 1-Phosphatidyl-D-myo-inositol <=> ADP + 1-Phosphatidyl-1D-myo-inositol 4-phosphate (R03361, EC 2.7.1.67). Catalysed by phosphatidylinositol 4-kinase A: BMR1_03g02605; phosphatidylinositol 4-kinase B: BMR1_03g03920.
  1-Phosphatidyl-1D-myo-inositol 4-phosphate => 1-Phosphatidyl-D-myo-inositol 4,5-bisphosphate. ATP + 1-Phosphatidyl-1D-myo-inositol 4-phosphate <=> ADP + 1-Phosphatidyl-D-myo-inositol 4,5-bisphosphate (R03469, EC 2.7.1.68). Catalysed by 1-phosphatidylinositol-4-phosphate 5-kinase: BMR1_03g02060.
  1-Phosphatidyl-D-myo-inositol 4,5-bisphosphate => D-myo-Inositol 1,4,5-trisphosphate + 1,2-Diacyl-sn-glycerol. 1-Phosphatidyl-D-myo-inositol 4,5-bisphosphate + H2O <=> D-myo-Inositol 1,4,5-trisphosphate + 1,2-Diacyl-sn-glycerol (R03435, EC 3.1.4.11). Catalysed by phosphatidylinositol phospholipase C, delta: BMR1_03g03725.
  1-Phosphatidyl-D-myo-inositol 4,5-bisphosphate => 1-Phosphatidyl-1D-myo-inositol 4-phosphate. 1-Phosphatidyl-D-myo-inositol 4,5-bisphosphate + H2O <=> 1-Phosphatidyl-1D-myo-inositol 4-phosphate + Orthophosphate (R04404, EC 3.1.3.36). Catalysed by synaptojanin: BMR1_03g01705.
  1-Phosphatidyl-D-myo-inositol => 1-Phosphatidyl-1D-myo-inositol 3-phosphate. ATP + 1-Phosphatidyl-D-myo-inositol <=> ADP + 1-Phosphatidyl-1D-myo-inositol 3-phosphate (R03362, EC 2.7.1.137). Catalysed by phosphatidylinositol 3-kinase: BMR1_03g04495.
  Phosphatidylinositol-3,4,5-trisphosphate => 1-Phosphatidyl-1D-myo-inositol 3,4-bisphosphate. Phosphatidylinositol-3,4,5-trisphosphate + H2O <=> 1-Phosphatidyl-1D-myo-inositol 3,4-bisphosphate + Orthophosphate (R09827, EC 3.1.3.36). Catalysed by synaptojanin: BMR1_03g01705.
  1-Phosphatidyl-1D-myo-inositol 4-phosphate => 1,2-Diacyl-sn-glycerol + 1D-myo-Inositol 1,4-bisphosphate. 1-Phosphatidyl-1D-myo-inositol 4-phosphate + H2O <=> 1D-myo-Inositol 1,4-bisphosphate + 1,2-Diacyl-sn-glycerol (R10952, EC 3.1.4.11). Catalysed by phosphatidylinositol phospholipase C, delta: BMR1_03g03725.

## Other genes on the map
  BMR1_03g00120: calmodulin [K02183]

Name of this pathway: Phosphatidylinositol signaling system - Babesia microti
KEGG pathway bmic04070
Class: Environmental Information Processing > Signal transduction
